Cellular respiration > tricarboxylic acid cycle > aconitase
Hordeum vulgare, MapMan bin assignment (PLAZA 5.0)

Identifier: 2.3.2
Parent bin: Cellular respiration > tricarboxylic acid cycle

Genes assigned to this bin (3):
- Horvu_MOREX_7H01G268900
- Horvu_MOREX_4H01G474900
- Horvu_MOREX_6H01G585800
